Organism: Streptomyces caelestis. Proteins placed by automatic annotation (unreviewed entries).

Sub-pathway: IMP from 5-formamido-1-(5-phospho-D-ribosyl)imidazole-4-carboxamide
Step 1 of 1: IMP cyclohydrolase (EC 3.5.4.10); phosphoribosylaminoimidazolecarboxamide formyltransferase (EC 2.1.2.3). Genes: purH (HDA41_005013, A0A7W9H860)
  IMP + H2O = 5-formamido-1-(5-phospho-D-ribosyl)imidazole-4-carboxamide [RHEA:18445]
  (6R)-10-formyltetrahydrofolate + 5-amino-1-(5-phospho-beta-D-ribosyl)imidazole-4-carboxamide = 5-formamido-1-(5-phospho-D-ribosyl)imidazole-4-carboxamide + (6S)-5,6,7,8-tetrahydrofolate [RHEA:22192]

Sub-pathway: N(1)-(5-phospho-D-ribosyl)glycinamide from 5-phospho-alpha-D-ribose 1-diphosphate
Step 1 of 2: amidophosphoribosyltransferase (EC 2.4.2.14). Genes: purF (ADK41_31235, A0A0M9X650), purF (HDA41_003845, A0A7W9LTR4)
  5-phospho-beta-D-ribosylamine + L-glutamate + diphosphate = 5-phospho-alpha-D-ribose 1-diphosphate + L-glutamine + H2O [RHEA:14905]
Step 2 of 2: phosphoribosylamine--glycine ligase (EC 6.3.4.13). Genes: purD (ADK41_31325, A0A0N0S586), purD (HDA41_003862, A0A7W9LTV7)
  5-phospho-beta-D-ribosylamine + glycine + ATP = N(1)-(5-phospho-beta-D-ribosyl)glycinamide + ADP + phosphate + H(+) [RHEA:17453]

Sub-pathway: N(2)-formyl-N(1)-(5-phospho-D-ribosyl)glycinamide from N(1)-(5-phospho-D-ribosyl)glycinamide (10-formyl THF route)
Step 1 of 1: phosphoribosylglycinamide formyltransferase 1 (EC 2.1.2.2). Genes: purN (ADK41_22555, A0A0M8QNF4), purN (HDA41_005012, A0A7W9H7Y0)
  N(1)-(5-phospho-beta-D-ribosyl)glycinamide + (6R)-10-formyltetrahydrofolate = N(2)-formyl-N(1)-(5-phospho-beta-D-ribosyl)glycinamide + (6S)-5,6,7,8-tetrahydrofolate + H(+) [RHEA:15053]

Sub-pathway: 5-amino-1-(5-phospho-D-ribosyl)imidazole from N(2)-formyl-N(1)-(5-phospho-D-ribosyl)glycinamide
Step 1 of 2: phosphoribosylformylglycinamidine synthase (EC 6.3.5.3). Genes: purL (ADK41_31255, A0A0M8QE16), purS (ADK41_31265, A0A0M9X673), purS (HDA41_003853, A0A7W9H559), purL (HDA41_003851, A0A7W9H571)
  N(2)-formyl-N(1)-(5-phospho-beta-D-ribosyl)glycinamide + L-glutamine + ATP + H2O = 2-formamido-N(1)-(5-O-phospho-beta-D-ribosyl)acetamidine + L-glutamate + ADP + phosphate + H(+) [RHEA:17129]
Step 1 of 2: phosphoribosylformylglycinamidine synthase (EC 6.3.5.3); glutaminase (EC 3.5.1.2). Genes: purQ (ADK41_31260, A0A0M8QKH0), purQ (HDA41_003852, A0A7W9H549)
  N(2)-formyl-N(1)-(5-phospho-beta-D-ribosyl)glycinamide + L-glutamine + ATP + H2O = 2-formamido-N(1)-(5-O-phospho-beta-D-ribosyl)acetamidine + L-glutamate + ADP + phosphate + H(+) [RHEA:17129]
  L-glutamine + H2O = L-glutamate + NH4(+) [RHEA:15889]
Step 2 of 2: phosphoribosylformylglycinamidine cyclo-ligase (EC 6.3.3.1). Genes: purM (ADK41_31230, A0A0M9X651), purM (HDA41_003844, A0A7W9LTR3)
  2-formamido-N(1)-(5-O-phospho-beta-D-ribosyl)acetamidine + ATP = 5-amino-1-(5-phospho-beta-D-ribosyl)imidazole + ADP + phosphate + H(+) [RHEA:23032]

Sub-pathway: 5-amino-1-(5-phospho-D-ribosyl)imidazole-4-carboxylate from 5-amino-1-(5-phospho-D-ribosyl)imidazole (N5-CAIR route)
Step 1 of 2: 5-(carboxyamino)imidazole ribonucleotide synthase (EC 6.3.4.18). Genes: purK (ADK41_22025, A0A0M9X7V6), purK (HDA41_003177, A0A7W9H3S9)
  5-amino-1-(5-phospho-beta-D-ribosyl)imidazole + hydrogencarbonate + ATP = 5-carboxyamino-1-(5-phospho-D-ribosyl)imidazole + ADP + phosphate + 2 H(+) [RHEA:19317]
Step 2 of 2: 5-(carboxyamino)imidazole ribonucleotide mutase (EC 5.4.99.18). Genes: purE (ADK41_22020, A0A0M8QHI3), purE (HDA41_003176, A0A7W9H3U8)
  5-carboxyamino-1-(5-phospho-D-ribosyl)imidazole + H(+) = 5-amino-1-(5-phospho-D-ribosyl)imidazole-4-carboxylate [RHEA:13193]

Sub-pathway: 5-amino-1-(5-phospho-D-ribosyl)imidazole-4-carboxamide from 5-amino-1-(5-phospho-D-ribosyl)imidazole-4-carboxylate
Step 1 of 2: phosphoribosylaminoimidazolesuccinocarboxamide synthase (EC 6.3.2.6). Genes: purC (ADK41_31310, A0A0M8QH35), purC (HDA41_003859, A0A7W9LTR8)
  5-amino-1-(5-phospho-D-ribosyl)imidazole-4-carboxylate + L-aspartate + ATP = (2S)-2-[5-amino-1-(5-phospho-beta-D-ribosyl)imidazole-4-carboxamido]succinate + ADP + phosphate + 2 H(+) [RHEA:22628]
Step 2 of 2: adenylosuccinate lyase (EC 4.3.2.2). Genes: ADK41_18105 (A0A0M8QPI5), HDA41_001181 (A0A7W9H020)
  N(6)-(1,2-dicarboxyethyl)-AMP = fumarate + AMP [RHEA:16853]
  (2S)-2-[5-amino-1-(5-phospho-beta-D-ribosyl)imidazole-4-carboxamido]succinate = 5-amino-1-(5-phospho-beta-D-ribosyl)imidazole-4-carboxamide + fumarate [RHEA:23920]

Sub-pathway: formate from 10-formyl-5,6,7,8-tetrahydrofolate
Step 1 of 1: formyltetrahydrofolate deformylase (EC 3.5.1.10). Genes: purU (ADK41_15715, A0A0M8QJF6), purU (HDA41_003509, A0A7W9H4I0), purU (HDA41_007546, A0A7W9HC69)
  (6R)-10-formyltetrahydrofolate + H2O = (6S)-5,6,7,8-tetrahydrofolate + formate + H(+) [RHEA:19833]

Pathway: IMP biosynthesis via de novo pathway (purine metabolism) in Streptomyces caelestis.
